HECW1: predicted functional interactions
Reactome functional interaction network. Organism: Homo sapiens.

HECW1 has a predicted functional interaction (classifier score) with HECW2 (0.92), RNF43 (0.91), UBE2D1 (0.92), UBE2J2 (0.92).